One subsystem of EMBL GEMs Thermus aquaticus Y51MC23, a genome-scale metabolic model of Thermus aquaticus Y51MC23: 117 reactions and 89 genes.
The model file names no subsystems; reactions are grouped by the subsystem or pathway that their identifiers have in BiGG, VMH, KEGG or MetaCyc, so a group may be only a fragment of its pathway.

reaction | equation | compartment | EC | gene rule | PMID
4-amino-4-deoxychorismate synthase | Chorismate + L-Glutamine → 4-amino-4-deoxychorismate + L-Glutamate | cytosol | 2.6.1.85 | WP_003045753.1 and WP_003049596.1 | -
4-aminobenzoate synthase | 4-amino-4-deoxychorismate → 4-Aminobenzoate + H+ + Pyruvate | cytosol | 4.1.3.38 | WP_003043650.1 | -
Dihydropteroate synthase | 4-Aminobenzoate + 6-hydroxymethyl-dihydropterin pyrophosphate → Dihydropteroate + Diphosphate | cytosol | 2.5.1.15 | WP_003046788.1 | -
Dihydrofolate synthase | ATP + Dihydropteroate + L-Glutamate → ADP + 7,8-Dihydrofolate + H+ + Phosphate | cytosol | 6.3.2.17 | WP_003044465.1 or WP_003046734.1 or WP_003046788.1 | -
Dihydrofolate reductase | 7,8-Dihydrofolate + H+ + NADPH ⇌ NADP+ + 5,6,7,8-Tetrahydrofolate | cytosol | 1.5.1.3 | - | -
1-deoxy-D-xylulose 5-phosphate synthase | Glyceraldehyde 3-phosphate + H+ + Pyruvate → CO2 + 1-deoxy-D-xylulose 5-phosphate | cytosol | 2.2.1.7 | WP_060473967.1 | -
1-deoxy-D-xylulose reductoisomerase | 1-deoxy-D-xylulose 5-phosphate + H+ + NADPH → 2-C-methyl-D-erythritol 4-phosphate + NADP+ | cytosol | 1.1.1.267 | WP_003044760.1 | -
2-C-methyl-D-erythritol 4-phosphate cytidylyltransferase | 2-C-methyl-D-erythritol 4-phosphate + CTP + H+ → 4-(cytidine 5'-diphospho)-2-C-methyl-D-erythritol + Diphosphate | cytosol | 2.7.7.60 | WP_003043474.1 | -
4-(cytidine 5'-diphospho)-2-C-methyl-D-erythritol kinase | 4-(cytidine 5'-diphospho)-2-C-methyl-D-erythritol + ATP → 2-phospho-4-(cytidine 5'-diphospho)-2-C-methyl-D-erythritol + ADP + H+ | cytosol | 2.7.1.148 | WP_003043478.1 | -
2-C-methyl-D-erythritol 2,4-cyclodiphosphate synthase | 2-phospho-4-(cytidine 5'-diphospho)-2-C-methyl-D-erythritol → 2-C-methyl-D-erythritol 2,4-cyclodiphosphate + CMP | cytosol | 4.6.1.12 | - | -
2C-methyl-D-erythritol 2,4 cyclodiphosphate dehydratase | 2-C-methyl-D-erythritol 2,4-cyclodiphosphate + NADH → 1-hydroxy-2-methyl-2-(E)-butenyl 4-diphosphate + H2O + NAD+ | cytosol | - | WP_003046344.1 | -
1-hydroxy-2-methyl-2-(E)-butenyl 4-diphosphate reductase (dmpp) | H+ + 1-hydroxy-2-methyl-2-(E)-butenyl 4-diphosphate + NADH → Dimethylallyl diphosphate + H2O + NAD+ | cytosol | 1.17.1.2 | WP_003046551.1 or WP_040684152.1 | -
Dimethylallyltranstransferase | Dimethylallyl diphosphate + Isopentenyl diphosphate → Geranyl diphosphate + Diphosphate | cytosol | 2.5.1.1 | WP_003043808.1 or WP_003043974.1 | -
Geranyltranstransferase | Geranyl diphosphate + Isopentenyl diphosphate → Farnesyl diphosphate + Diphosphate | cytosol | 2.5.1.10 | WP_003043808.1 or WP_003043974.1 or WP_003046918.1 or WP_003048610.1 | -
Heme O synthase | Farnesyl diphosphate + H2O + Protoheme → Heme O + Diphosphate | cytosol | 2.5.1.- | WP_003046625.1 | -
Octaprenyl pyrophosphate synthase | Farnesyl diphosphate + 5 Isopentenyl diphosphate → All-trans-Octaprenyl diphosphate + 5 Diphosphate | cytosol | 2.5.1.90 | WP_003043974.1 | -
1,4-dihydroxy-2-naphthoate octaprenyltransferase | 1,4-Dihydroxy-2-naphthoate + All-trans-Octaprenyl diphosphate → 2-Demethylmenaquinone 8 + CO2 + H+ + Diphosphate | cytosol | - | - | -
S-adenosylmethione:2-demethylmenaquinone methyltransferase | 2-Demethylmenaquinone 8 + S-Adenosyl-L-methionine → S-Adenosyl-L-homocysteine + H+ + Menaquinone 8 | cytosol | - | WP_003045191.1 or WP_060474047.1 | -
1,4-dihydroxy-2-naphthoate octaprenyltransferase | 1,4-Dihydroxy-2-naphthoate + H+ + All-trans-Octaprenyl diphosphate → 2-Demethylmenaquinol 8 + CO2 + Diphosphate | cytosol | 2.5.1.74 | - | -
S-adenosylmethione:2-demthylmenaquinole methyltransferase (menaquinone 8) | 2-Demethylmenaquinol 8 + S-Adenosyl-L-methionine → S-Adenosyl-L-homocysteine + H+ + Menaquinol 8 | cytosol | 2.1.1.163 | WP_003045191.1 or WP_081453661.1 | -
Undecaprenyl diphosphate synthase | Farnesyl diphosphate + 8 Isopentenyl diphosphate → 8 Diphosphate + Undecaprenyl diphosphate | cytosol | 2.5.1, 2.5.1.31, 2.5.1. | WP_003046918.1 | -
Isopentenyl-diphosphate D-isomerase | Isopentenyl diphosphate ⇌ Dimethylallyl diphosphate | cytosol | 5.3.3.2 | WP_003048627.1 | -
1-hydroxy-2-methyl-2-(E)-butenyl 4-diphosphate reductase (ipdp) | H+ + 1-hydroxy-2-methyl-2-(E)-butenyl 4-diphosphate + NADH → H2O + Isopentenyl diphosphate + NAD+ | cytosol | 1.17.1.2 | WP_003046551.1 or WP_040684152.1 | -
Thiazole phosphate synthesis | ATP + L-Cysteine + 1-deoxy-D-xylulose 5-phosphate + L-Tyrosine → 4-Methyl-5-(2-phosphoethyl)-thiazole + L-Alanine + AMP + CO2 + H+ + H2O + Diphosphate + 4-Hydroxy-benzyl alcohol | cytosol | - | WP_003048787.1 | -
Thiamine-phosphate diphosphorylase | 2-Methyl-4-amino-5-hydroxymethylpyrimidine diphosphate + 4-Methyl-5-(2-phosphoethyl)-thiazole + H+ → Diphosphate + Thiamin monophosphate | cytosol | 2.5.1.3 | WP_003048785.1 or WP_003048790.1 | -
Thiamine-phosphate kinase | ATP + Thiamin monophosphate → ADP + Thiamine diphosphate | cytosol | 2.7.4.16 | WP_003046153.1 | -
Alanine transaminase | L-Alanine + Pyridoxal 5'-phosphate → Pyridoxamine 5'-phosphate + Pyruvate | cytosol | - | WP_003048645.1 | -
Pyridoxamine 5'-phosphate oxidase | H2O + O2 + Pyridoxamine 5'-phosphate → Hydrogen peroxide + Ammonium + Pyridoxal 5'-phosphate | cytosol | 1.4.3.5 | WP_040684156.1 | -
D-alanine transaminase | D-Alanine + Pyridoxal 5'-phosphate → Pyridoxamine 5'-phosphate + Pyruvate | cytosol | - | WP_003048645.1 | -
Thiazole phosphate synthesis | ATP + Dehydroglycine + 1-deoxy-D-xylulose 5-phosphate + H+ + IscS with bound sulfur + NADPH → 4-Methyl-5-(2-phosphoethyl)-thiazole + AMP + CO2 + 2 H2O + IscS sulfur acceptor protein + NADP+ + Diphosphate | cytosol | - | - | -
ISC Cysteine desulfuration | L-Cysteine + IscS sulfur acceptor protein → L-Alanine + IscS with bound sulfur | cytosol | - | WP_003046123.1 | -
ISC [2Fe-2S] regeneration | [2Fe-1S] desulfurated iron-sulfur cluster + IscS with bound sulfur + IscU scaffold protein → 4 H+ + IscS sulfur acceptor protein + IscU with bound [2Fe-2S] cluster | cytosol | - | WP_003043573.1 and WP_003046123.1 | -
ISC [2Fe-2S] Synthesis II | FADH2 + 2 Fe2+ + 2 IscS with bound sulfur + IscU with bound [2Fe-2S] cluster → FAD + 6 H+ + 2 IscS sulfur acceptor protein + IscU with two bound [2Fe-2S] clusters | cytosol | - | WP_003043573.1 and WP_003046123.1 | -
ISC [4Fe-4S] Reduction | FADH2 + 2 H+ + IscU with two bound [2Fe-2S] clusters → FAD + IscU with bound [4Fe-4S] cluster | cytosol | - | WP_003043573.1 or (WP_003043573.1 and WP_003046123.1) | -
ISC [4Fe-4S] Transfer | 4 H+ + IscU with bound [4Fe-4S] cluster → [4Fe-4S] iron-sulfur cluster + IscU scaffold protein | cytosol | - | (WP_003043573.1 and WP_003046123.1) or (WP_003043573.1 and WP_003047450.1) | -
Lipoate synthase | [4Fe-4S] iron-sulfur cluster + 2 S-Adenosyl-L-methionine + H+ + NAD+ + Octanoate (protein bound) → [2Fe-2S] iron-sulfur cluster + 2 5'-Deoxyadenosine + 2 Fe2+ + Lipoate (protein bound) + 2 L-Methionine + NADH | cytosol | - | WP_003047029.1 | -
Biotin synthase | [2Fe-2S] iron-sulfur cluster + S-Adenosyl-L-methionine + Dethiobiotin → [2Fe-1S] desulfurated iron-sulfur cluster + Biotin + 5'-Deoxyadenosine + H+ + L-Methionine | cytosol | - | - | -
Biotin synthase | Dethiobiotin + 2 Sulfur ⇌ Biotin + Hydrogen sulfide | cytosol | 2.8.1.6 | - | -
5'-deoxyadenosine nuclosidase | 5'-Deoxyadenosine + H2O → 5'-deoxyribose + Adenine | cytosol | - | WP_003045106.1 | -
Ferrochelatase | Fe2+ + Protoporphyrin → 2 H+ + Protoheme | cytosol | 4.99.1.1 | - | -
Sirohydrochlorin ferrochelatase | Fe2+ + Sirohydrochlorin → 3 H+ + Siroheme | cytosol | 4.99.1.4 | WP_003045506.1 or WP_003048774.1 or WP_003048777.1 | -
ISC [2Fe-2S] Transfer | 4 H+ + IscU with bound [2Fe-2S] cluster → [2Fe-2S] iron-sulfur cluster + IscU scaffold protein | cytosol | - | (WP_003043573.1 and WP_003046123.1) or (WP_003043573.1 and WP_003047450.1) | -
MoaD sulfuration (nadh, assumed) | IscS with bound sulfur + MoaD Protein with bound AMP + NADH → AMP + IscS sulfur acceptor protein + MoaD Protein with thiocarboxylate + NAD+ | cytosol | - | - | -
Molybdopterin synthase | Cyclic pyranopterin monophosphate + Cu2+ + 2 MoaD Protein with thiocarboxylate → 5 H+ + 2 MoaD Protein with carboxylate + Molybdopterin | cytosol | - | - | -
Molybdopterin synthase sulfurylase | ATP + H+ + MoaD Protein with carboxylate → MoaD Protein with bound AMP + Diphosphate | cytosol | - | - | -
Molybdopterin adenylyltransferase | ATP + H+ + Molybdopterin → Adenylated molybdopterin + Diphosphate | cytosol | 2.7.7.75 | WP_003046749.1 | -
Bis-molybdenum cofactor synthase | Molybdenum cofactor + Adenylated molybdopterin → AMP + Bis-molybdenum cofactor + Cu2+ | cytosol | - | WP_003045267.1 | -
Bis-molybdopterin guanine dinucleotide synthase (single GDP) | Bis-molybdenum cofactor + GTP + H+ → Bis-molybdopterin mono-guanine dinucleotide + Diphosphate | cytosol | - | WP_003046032.1 | -
Bis-molybdopterin guanine dinucleotide synthase | Bis-molybdopterin mono-guanine dinucleotide + GTP + H+ → Bis-molybdopterin guanine dinucleotide + Diphosphate | cytosol | - | WP_003046032.1 | -
Molybdenum cofactor synthase | 2 H+ + Molybdate + Adenylated molybdopterin → AMP + Cu2+ + H2O + Molybdenum cofactor | cytosol | - | WP_003045267.1 | -
Glutamyl-tRNA synthetase | ATP + L-Glutamate + TRNA (Glu) → AMP + L-Glutamyl-tRNA(Glu) + Diphosphate | cytosol | 6.1.1.24 | WP_003048085.1 | -
Glutamyl-tRNA reductase | L-Glutamyl-tRNA(Glu) + H+ + NADPH → L-Glutamate 1-semialdehyde + NADP+ + TRNA (Glu) | cytosol | 1.2.1.70 | WP_003044073.1 | -
Glutamate-1-semialdehyde aminotransferase | L-Glutamate 1-semialdehyde ⇌ 5-Amino-4-oxopentanoate | cytosol | 5.4.3.8 | WP_003045679.1 | -
Porphobilinogen synthase | 2 5-Amino-4-oxopentanoate → H+ + 2 H2O + Porphobilinogen | cytosol | 4.2.1.24 | WP_003044185.1 | -
Hydroxymethylbilane synthase | H2O + 4 Porphobilinogen → Hydroxymethylbilane + 4 Ammonium | cytosol | 4.3.1.8 | WP_003046728.1 | -
Uroporphyrinogen-III synthase | Hydroxymethylbilane → H2O + Uroporphyrinogen III | cytosol | 4.2.1.75 | WP_003045506.1 | -
Uroporphyrinogen methyltransferase | 2 S-Adenosyl-L-methionine + Uroporphyrinogen III → 2 S-Adenosyl-L-homocysteine + Dihydrosirohydrochlorin + H+ | cytosol | 2.1.1.107 | WP_003045506.1 or WP_003048774.1 or WP_003048777.1 | -
Sirohydrochlorin dehydrogenase (NAD) | Dihydrosirohydrochlorin + NAD+ → H+ + NADH + Sirohydrochlorin | cytosol | 1.3.1.76 | WP_003045506.1 or WP_003048774.1 or WP_003048777.1 | -
Uroporphyrinogen decarboxylase (uroporphyrinogen III) | 4 H+ + Uroporphyrinogen III → 4 CO2 + Coproporphyrinogen III | cytosol | 4.1.1.37 | WP_003044826.1 | -
Oxygen Independent coproporphyrinogen-III oxidase | 2 S-Adenosyl-L-methionine + Coproporphyrinogen III → 2 CO2 + 2 5'-Deoxyadenosine + 2 L-Methionine + Protoporphyrinogen IX | cytosol | 1.3.99.22 | WP_003044121.1 | -
Protoporphyrinogen oxidase (aerobic) | 1.5 O2 + Protoporphyrinogen IX → 3 H2O + Protoporphyrin | cytosol | 1.3.3.4 | WP_003044831.1 or WP_003048088.1 | -
O-Phospho-4-hydroxy-L-threonine:2-oxoglutarate aminotransferase | L-Glutamate + 2-Oxo-3-hydroxy-4-phosphobutanoate ⇌ 2-Oxoglutarate + O-Phospho-4-hydroxy-L-threonine | cytosol | 2.6.1.52 | - | -
4-Hydroxy-L-threonine synthase | H2O + O-Phospho-4-hydroxy-L-threonine → 4-Hydroxy-L-threonine + Phosphate | cytosol | 4.2.3.1 | WP_003045180.1 | -
4-Hydroxy-L-threonine kinase | 4-Hydroxy-L-threonine + ATP → ADP + H+ + O-Phospho-4-hydroxy-L-threonine | cytosol | 2.7.1 | - | -
4-amino-2-methyl-5-phosphomethylpyrimidine synthetase | 5-amino-1-(5-phospho-D-ribosyl)imidazole + H2O + NAD+ → 4-Amino-2-methyl-5-phosphomethylpyrimidine + 2 Formate + 3 H+ + NADH | cytosol | - | WP_003048789.1 | -
Phosphomethylpyrimidine kinase | 4-Amino-2-methyl-5-phosphomethylpyrimidine + ATP → 2-Methyl-4-amino-5-hydroxymethylpyrimidine diphosphate + ADP | cytosol | 2.7.4.7 | WP_003048790.1 | -
Aspartate 1-decarboxylase | L-Aspartate + H+ → Beta-Alanine + CO2 | cytosol | 4.1.1.15 | WP_003045780.1 | -
Pantothenate synthase | Beta-Alanine + ATP + (R)-Pantoate → AMP + H+ + (R)-Pantothenate + Diphosphate | cytosol | 6.3.2.1 | WP_003043434.1 | -
Pantothenate kinase | ATP + (R)-Pantothenate → D-4'-Phosphopantothenate + ADP + H+ | cytosol | 2.7.1.33 | WP_003044391.1 | -
Phosphopantothenate-cysteine ligase | D-4'-Phosphopantothenate + CTP + L-Cysteine → N-((R)-4-Phosphopantothenoyl)-L-cysteine + CMP + H+ + Diphosphate | cytosol | 6.3.2.5 | WP_003044009.1 | -
Phosphopantothenoylcysteine decarboxylase | N-((R)-4-Phosphopantothenoyl)-L-cysteine + H+ → CO2 + Pantetheine 4'-phosphate | cytosol | 4.1.1.36 | WP_003044009.1 | -
Pantetheine-phosphate adenylyltransferase | ATP + H+ + Pantetheine 4'-phosphate → Dephospho-CoA + Diphosphate | cytosol | 2.7.7.3 | WP_003045661.1 | -
Dephospho-CoA kinase | ATP + Dephospho-CoA → ADP + CoA + H+ | cytosol | 2.7.1.24 | WP_003048238.1 | -
L-aspartate oxidase | L-Aspartate + Fumarate → H+ + Iminoaspartate + Succinate | cytosol | 1.5.99 | WP_003045530.1 | -
Quinolinate synthase | Dihydroxyacetone phosphate + Iminoaspartate → 2 H2O + Phosphate + Quinolinate | cytosol | 2.5.1.72 | WP_003045532.1 | -
Nicotinate-nucleotide diphosphorylase (carboxylating) | 2 H+ + 5-Phospho-alpha-D-ribose 1-diphosphate + Quinolinate → CO2 + Nicotinate D-ribonucleotide + Diphosphate | cytosol | 2.4.2.19 | WP_003045538.1 | -
L-aspartate oxidase | L-Aspartate + O2 → H+ + Hydrogen peroxide + Iminoaspartate | cytosol | 1.4.3.16 | WP_003045530.1 | -
Cobinamide adenyltransferase | ATP + Cobinamide + H+ ⇌ Adenosyl cobinamide + Inorganic triphosphate | cytosol | 2.5.1.17 | WP_003048770.1 | -
Cob(I)alamin adenosyltransferase | ATP + Cob(I)alamin + H+ ⇌ Adenosylcobalamin + Inorganic triphosphate | cytosol | 2.5.1.17 | WP_003048770.1 | -
Cobinamide adenyltransferase | ATP + Cobinamide + H2O → Adenosyl cobinamide + Phosphate + Diphosphate | cytosol | - | WP_003048770.1 | -
Cob(I)alamin adenosyltransferase | ATP + Cob(I)alamin + H2O → Adenosylcobalamin + Phosphate + Diphosphate | cytosol | 2.5.1.17 | WP_003048770.1 | -
Cyclic pyranopterin monophosphate synthase | GTP + H2O → Cyclic pyranopterin monophosphate + Diphosphate | cytosol | 4.1.99.18 | WP_003043815.1 and WP_003047240.1 | -
3,4-Dihydroxy-2-butanone-4-phosphate synthase | D-Ribulose 5-phosphate → 3,4-dihydroxy-2-butanone 4-phosphate + Formate + H+ | cytosol | 4.1.99.12 | WP_003048181.1 | -
Riboflavin synthase | 4-(1-D-Ribitylamino)-5-aminouracil + 3,4-dihydroxy-2-butanone 4-phosphate → 6,7-Dimethyl-8-(1-D-ribityl)lumazine + 2 H2O + Phosphate | cytosol | 2.5.1.78 | WP_003046858.1 or (WP_003046858.1 and WP_003048180.1) | -
Riboflavin synthase | 2 6,7-Dimethyl-8-(1-D-ribityl)lumazine → 4-(1-D-Ribitylamino)-5-aminouracil + Riboflavin | cytosol | 2.5.1.9 | WP_003046858.1 or WP_003048180.1 or (WP_003046858.1 and WP_003048180.1) | -
Riboflavin kinase | ATP + Riboflavin → ADP + FMN + H+ | cytosol | 2.7.1.26 | WP_003043674.1 or WP_003045018.1 | -
FMN adenylyltransferase | ATP + FMN + H+ → FAD + Diphosphate | cytosol | 2.7.7.2 | WP_003045018.1 | -
Erythrose 4-phosphate dehydrogenase | D-Erythrose 4-phosphate + H2O + NAD+ ⇌ 4-Phospho-D-erythronate + 2 H+ + NADH | cytosol | 1.2.1.72 | WP_003045692.1 | -
Erythronate 4-phosphate (4per) dehydrogenase | 4-Phospho-D-erythronate + NAD+ ⇌ H+ + NADH + 2-Oxo-3-hydroxy-4-phosphobutanoate | cytosol | 1.1.1.290 | WP_003045402.1 | -
GDP diphosphokinase | ATP + GDP → AMP + H+ + Guanosine 3',5'-bis(diphosphate) | cytosol | 2.7.6.5 | WP_003047072.1 | -
Guanosine-3',5'-bis(diphosphate) 3'-diphosphatase | H2O + Guanosine 3',5'-bis(diphosphate) → GDP + Diphosphate | cytosol | 3.1.7.2 | WP_040684421.1 | -
Glutathione oxidoreductase | Oxidized glutathione + H+ + NADPH ⇌ 2 Reduced glutathione + NADP+ | cytosol | 1.8.1.7 | - | -
GTP cyclohydrolase I | GTP + H2O → 2-Amino-4-hydroxy-6-(erythro-1,2,3-trihydroxypropyl)dihydropteridine triphosphate + Formate + H+ | cytosol | 3.5.4.16 | WP_003046461.1 | -
Dihydroneopterin triphosphate pyrophosphatase | 2-Amino-4-hydroxy-6-(erythro-1,2,3-trihydroxypropyl)dihydropteridine triphosphate + H2O → Dihydroneopterin monophosphate + H+ + Diphosphate | cytosol | 3.6.1.67 | WP_003045016.1 or WP_003046454.1 or WP_003048856.1 | -
Dihydroneopterin monophosphate dephosphorylase | Dihydroneopterin monophosphate + H2O → Dihydroneopterin + Phosphate | cytosol | 3.6.1.- | WP_003048856.1 | -
Dihydroneopterin aldolase reversible | Dihydroneopterin ⇌ 6-hydroxymethyl dihydropterin + Glycolaldehyde | cytosol | 4.1.2.25 | WP_003044689.1 | -
6-hydroxymethyl-dihydropterin pyrophosphokinase | 6-hydroxymethyl dihydropterin + ATP → 6-hydroxymethyl-dihydropterin pyrophosphate + AMP + H+ | cytosol | 2.7.6.3 | WP_003043530.1 | -
GTP cyclohydrolase II (25drapp) | GTP + 3 H2O → 2,5-Diamino-6-(ribosylamino)-4-(3H)-pyrimidinone 5'-phosphate + Formate + 2 H+ + Diphosphate | cytosol | 3.5.4.25 | WP_003048181.1 | -
Diaminohydroxyphosphoribosylaminopryrimidine deaminase (25drapp) | 2,5-Diamino-6-(ribosylamino)-4-(3H)-pyrimidinone 5'-phosphate + H+ + H2O → 5-Amino-6-(5'-phosphoribosylamino)uracil + Ammonium | cytosol | 3.5.4.26 | WP_003048178.1 | -
5-amino-6-(5-phosphoribosylamino)uracil reductase | 5-Amino-6-(5'-phosphoribosylamino)uracil + H+ + NADPH → 5-Amino-6-(5'-phosphoribitylamino)uracil + NADP+ | cytosol | 1.1.1.193 | WP_003048178.1 | -
Pyrimidine phosphatase | 5-Amino-6-(5'-phosphoribitylamino)uracil + H2O → 4-(1-D-Ribitylamino)-5-aminouracil + Phosphate | cytosol | 3.1.3.- | - | -
GTP diphosphokinase | ATP + GTP → AMP + Guanosine 3'-diphosphate 5'-triphosphate + H+ | cytosol | 2.7.6.5 | WP_003047072.1 | -
Guanosine 3'-diphosphate 5'-triphosphate 3'-diphosphatase | Guanosine 3'-diphosphate 5'-triphosphate + H2O → GTP + Diphosphate | cytosol | 3.1.7.2 | WP_040684421.1 | -
Hydroxymethylpyrimidine kinase (ATP) | 4-Amino-5-hydroxymethyl-2-methylpyrimidine + ATP → 4-Amino-2-methyl-5-phosphomethylpyrimidine + ADP + H+ | cytosol | 2.7.1.49 | WP_003048790.1 | -
Isochorismate synthase | Chorismate ⇌ Isochorismate | cytosol | 5.4.4.2 | - | -
Lipoyl(octanoyl) transferase | H+ + Octanoyl-ACP (n-C8:0ACP) → Acyl carrier protein + Octanoate (protein bound) | cytosol | - | WP_003047026.1 | -
3-methyl-2-oxobutanoate hydroxymethyltransferase | 3-Methyl-2-oxobutanoate + H2O + 5,10-Methylenetetrahydrofolate → 2-Dehydropantoate + 5,6,7,8-Tetrahydrofolate | cytosol | 2.1.2.11 | WP_040684227.1 | -
2-dehydropantoate 2-reductase | 2-Dehydropantoate + H+ + NADPH → NADP+ + (R)-Pantoate | cytosol | 1.1.1.169 | WP_003047859.1 | -
NAD diphosphatase | H2O + NAD+ → AMP + 2 H+ + NMN | cytosol | 3.6.1.9 | WP_003044913.1 | -
NAD synthase (nh3) | ATP + Deamino-NAD+ + Ammonium → AMP + H+ + NAD+ + Diphosphate | cytosol | 6.3.1.5 | WP_003046955.1 and WP_003046959.1 | -
Nicotinamidase | H2O + Nicotinamide → Nicotinate + Ammonium | cytosol | 3.5.1.19 | WP_040684379.1 | -
Nicotinic acid mononucleotide pyrophosphorylase | ATP + H2O + Nicotinate + 5-Phospho-alpha-D-ribose 1-diphosphate → ADP + Nicotinate D-ribonucleotide + Phosphate + Diphosphate | cytosol | 6.3.4.21 | WP_003045759.1 | -
O-succinylbenzoate-CoA synthase | 2-Succinyl-6-hydroxy-2,4-cyclohexadiene-1-carboxylate → H2O + O-Succinylbenzoate | cytosol | 4.2.1.113 | WP_003045645.1 | -
O-succinylbenzoate-CoA ligase | ATP + CoA + O-Succinylbenzoate → AMP + Diphosphate + O-Succinylbenzoyl-CoA | cytosol | 6.2.1.26 | WP_003045354.1 | -
1,4-dihydroxy-2-napthoyl-CoA synthase | H+ + O-Succinylbenzoyl-CoA → 1,4-dihydroxy-2-napthoyl-CoA + H2O | cytosol | - | - | -
1,4-dihydroxy-2-napthoyl-CoA thioesterase | 1,4-dihydroxy-2-napthoyl-CoA + H2O → CoA + 1,4-Dihydroxy-2-naphthoate + H+ | cytosol | - | WP_003048228.1 | -
Tyrosine lyase | S-Adenosyl-L-methionine + NADPH + L-Tyrosine → P-Cresol + 5'-Deoxyadenosine + Dehydroglycine + H+ + L-Methionine + NADP+ | cytosol | 4.1.99.19 | WP_003048787.1 | -

Genes: WP_003045180.1, WP_003045106.1, WP_003043650.1, WP_003045753.1, WP_003049596.1, WP_003048645.1, WP_003045191.1, WP_081453661.1, WP_060474047.1, WP_003048789.1, WP_003048178.1, WP_003045780.1, WP_003045530.1, WP_003045267.1, WP_003046032.1, WP_003048770.1, WP_003043478.1, WP_003043815.1, WP_003047240.1, WP_003044121.1, WP_003048181.1, WP_003044465.1, WP_003046734.1, WP_003046788.1, WP_003048228.1, WP_003044689.1, WP_003043808.1, WP_003043974.1, WP_003046551.1, WP_040684152.1, WP_003048856.1, WP_003045016.1, WP_003046454.1, WP_003048238.1, WP_003047859.1, WP_003044760.1, WP_060473967.1, WP_003045692.1, WP_003045018.1, WP_003045679.1, WP_003047072.1, WP_040684421.1, WP_003044073.1, WP_003048085.1, WP_003046918.1, WP_003048610.1, WP_003046461.1, WP_003046625.1, WP_003046728.1, WP_003048790.1, WP_003043530.1, WP_003043573.1, WP_003046123.1, WP_003047450.1, WP_003048627.1, WP_003047026.1, WP_003047029.1, WP_003046344.1, WP_003043474.1, WP_040684227.1, WP_003046749.1, WP_003044913.1, WP_003046955.1, WP_003046959.1, WP_003045759.1, WP_040684379.1, WP_003045538.1, WP_003043434.1, WP_003045402.1, WP_003044391.1, WP_003044185.1, WP_003044009.1, WP_003044831.1, WP_003048088.1, WP_003045661.1, WP_040684156.1, WP_003045532.1, WP_003043674.1, WP_003046858.1, WP_003048180.1, WP_003045506.1, WP_003048774.1, WP_003048777.1, WP_003045354.1, WP_003045645.1, WP_003048787.1, WP_003046153.1, WP_003048785.1, WP_003044826.1

Subsystem: Cofactor and Prosthetic Group Biosynthesis